Tryptophan metabolism in unclassified Bacteroidales [Alistipes] sp. CAG:435 (metagenomic species pangenome msp_0064)
Subsystem of Gut microbiome atlas model msp_0064, a genome-scale metabolic model of unclassified Bacteroidales [Alistipes] sp. CAG:435 (metagenomic species pangenome msp_0064). It holds 8 reactions.
The model file names no subsystems; reactions are grouped by the subsystem or pathway that their identifiers have in BiGG, VMH, KEGG or MetaCyc, so a group may be only a fragment of its pathway.

1. N-Formylanthranilate amidohydrolase, EC 3.5.1.9
   H2O + Formylanthranilate <=> Formate + H+ + Anthranilate  (cytosol)

2. N-Formyl-L-kynurenine amidohydrolase, EC 3.5.1.9
   H2O + N-Formylkynurenine <=> Formate + H+ + L-Kynurenine  (cytosol)

3. Aryl-formylamine amidohydrolase, EC 3.5.1.9
   H2O + 5-Hydroxy-N-formylkynurenine <=> Formate + H+ + 5-Hydroxykynurenine  (cytosol)

4. Indole-3-acetaldehyde:NAD+ oxidoreductase, EC 1.2.1.3
   H2O + NAD + Indoleacetaldehyde => NADH + 2 H+ + Indoleacetate  (cytosol)

5. Indole-3-acetamide amidohydrolase, EC 3.5.1.4
   H2O + Indole-3-acetamide => NH3 + Indoleacetate  (cytosol)

6. S-Adenosyl-L-homocysteine:N-acetylserotonin O-methyltransferase, EC 2.1.1.4
   S-Adenosyl-L-methionine + N-Acetylserotonin => S-Adenosyl-homocysteine + H+ + Melatonin  (cytosol)

7. 5-Hydroxyindoleacetaldehyde:NAD+ oxidoreductase, EC 1.2.1.3
   H2O + NAD + 5-Hydroxyindoleacetaldehyde => NADH + 2 H+ + 5-Hydroxyindoleacetate  (cytosol)

8. S-Adenosyl-L-methionine:N-acetylserotonin O-methyltransferase, EC 2.1.1.4
   S-Adenosyl-L-methionine + 5-Hydroxyindoleacetate => S-Adenosyl-homocysteine + H+ + 5-Methoxyindoleacetate  (cytosol)